Phosphatidylcholine biosynthesis in Lates calcarifer

Class: Phospholipid metabolism. Proteins placed by automatic annotation (unreviewed entries).

Sub-pathway: phosphatidylcholine from phosphocholine
Step 1 of 2: choline-phosphate cytidylyltransferase (EC 2.7.7.15). Genes: PCYT1B (A0A4W6CES1), PCYT1A (A0A4W6F222)
  phosphocholine + CTP + H(+) = CDP-choline + diphosphate [RHEA:18997]

Not placed at a step:
Member: phosphatidylethanolamine N-methyltransferase (EC 2.1.1.17); phosphatidyl-N-methylethanolamine N-methyltransferase (EC 2.1.1.71). Genes: PEMT (A0A4W6EC08)
  a 1,2-diacyl-sn-glycero-3-phosphoethanolamine + S-adenosyl-L-methionine = a 1,2-diacyl-sn-glycero-3-phospho-N-methylethanolamine + S-adenosyl-L-homocysteine + H(+) [RHEA:11164]
  a 1,2-diacyl-sn-glycero-3-phospho-N,N-dimethylethanolamine + S-adenosyl-L-methionine = a 1,2-diacyl-sn-glycero-3-phosphocholine + S-adenosyl-L-homocysteine + H(+) [RHEA:32739]
  a 1,2-diacyl-sn-glycero-3-phospho-N-methylethanolamine + S-adenosyl-L-methionine = a 1,2-diacyl-sn-glycero-3-phospho-N,N-dimethylethanolamine + S-adenosyl-L-homocysteine + H(+) [RHEA:32735]
  1,2-di-(9Z,12Z-octadecadienoyl)-sn-glycero-3-phosphoethanolamine + S-adenosyl-L-methionine = 1,2-di-(9Z,12Z-octadecadienoyl)-sn-glycero-3-phospho-N-methylethanolamine + S-adenosyl-L-homocysteine + H(+) [RHEA:70739]
  1,2-di-(9Z,12Z-octadecadienoyl)-sn-glycero-3-phospho-N-methylethanolamine + S-adenosyl-L-methionine = 1,2-di-(9Z,12Z-octadecadienoyl)-sn-glycero-3-phospho-N,N-dimethylethanolamine + S-adenosyl-L-homocysteine + H(+) [RHEA:70743]
  1,2-di-(9Z,12Z,15Z-octadecatrienoyl)-sn-glycero-3-phospho-N,N-dimethylethanolamine + S-adenosyl-L-methionine = 1,2-di-(9Z,12Z,15Z-octadecatrienoyl)-sn-glycero-3-phosphocholine + S-adenosyl-L-homocysteine + H(+) [RHEA:70759]
  1-hexadecanoyl-2-(4Z,7Z,10Z,13Z,16Z,19Z-docosahexaenoyl)-sn-glycero-3-phospho-N-methylethanolamine + S-adenosyl-L-methionine = 1-hexadecanoyl-2-(4Z,7Z,10Z,13Z,16Z,19Z-docosahexaenoyl)-sn-glycero-3-phospho-N,N-dimethylethanolamine + S-adenosyl-L-homocysteine + H(+) [RHEA:70767]
  1,2-di-(9Z,12Z-octadecadienoyl)-sn-glycero-3-phospho-N,N-dimethylethanolamine + S-adenosyl-L-methionine = 1,2-di-(9Z,12Z-octadecadienoyl)-sn-glycero-3-phosphocholine + S-adenosyl-L-homocysteine + H(+) [RHEA:70747]
  1,2-di-(9Z-octadecenoyl)-sn-glycero-3-phosphoethanolamine + S-adenosyl-L-methionine = 1,2-di-(9Z-octadecenoyl)-sn-glycero-3-phospho-N-methylethanolamine + S-adenosyl-L-homocysteine + H(+) [RHEA:70619]
  1,2-di-(9Z,12Z,15Z-octadecatrienoyl)-sn-glycero-3-phospho-N-methylethanolamine + S-adenosyl-L-methionine = 1,2-di-(9Z,12Z,15Z-octadecatrienoyl)-sn-glycero-3-phospho-N,N-dimethylethanolamine + S-adenosyl-L-homocysteine + H(+) [RHEA:70755]
  1,2-di-(9Z-octadecenoyl)-sn-glycero-3-phospho-N-methylethanolamine + S-adenosyl-L-methionine = 1,2-di-(9Z-octadecenoyl)-sn-glycero-3-phospho-N,N-dimethylethanolamine + S-adenosyl-L-homocysteine + H(+) [RHEA:46112]
  1,2-di-(9Z,12Z,15Z-octadecatrienoyl)-sn-glycero-3-phosphoethanolamine + S-adenosyl-L-methionine = 1,2-di-(9Z,12Z,15Z-octadecatrienoyl)-sn-glycero-3-phospho-N-methylethanolamine + S-adenosyl-L-homocysteine + H(+) [RHEA:70751]
  1,2-di-(9Z-octadecenoyl)-sn-glycero-3-phospho-N,N-dimethylethanolamine + S-adenosyl-L-methionine = 1,2-di-(9Z-octadecenoyl)-sn-glycero-3-phosphocholine + S-adenosyl-L-homocysteine + H(+) [RHEA:70623]
  1-hexadecanoyl-2-(4Z,7Z,10Z,13Z,16Z,19Z-docosahexaenoyl)-sn-glycero-3-phosphoethanolamine + S-adenosyl-L-methionine = 1-hexadecanoyl-2-(4Z,7Z,10Z,13Z,16Z,19Z-docosahexaenoyl)-sn-glycero-3-phospho-N-methylethanolamine + S-adenosyl-L-homocysteine + H(+) [RHEA:70763]
  1-hexadecanoyl-2-(4Z,7Z,10Z,13Z,16Z,19Z-docosahexaenoyl)-sn-glycero-3-phospho-N,N-dimethylethanolamine + S-adenosyl-L-methionine = 1-hexadecanoyl-2-(4Z,7Z,10Z,13Z,16Z,19Z-docosahexaenoyl)-sn-glycero-3-phosphocholine + S-adenosyl-L-homocysteine + H(+) [RHEA:70771]
Member: phosphatidylethanolamine N-methyltransferase (EC 2.1.1.17); phosphatidyl-N-methylethanolamine N-methyltransferase (EC 2.1.1.71). Genes: PEMT (A0A4W6EA73)
  a 1,2-diacyl-sn-glycero-3-phosphoethanolamine + S-adenosyl-L-methionine = a 1,2-diacyl-sn-glycero-3-phospho-N-methylethanolamine + S-adenosyl-L-homocysteine + H(+) [RHEA:11164]
  a 1,2-diacyl-sn-glycero-3-phospho-N,N-dimethylethanolamine + S-adenosyl-L-methionine = a 1,2-diacyl-sn-glycero-3-phosphocholine + S-adenosyl-L-homocysteine + H(+) [RHEA:32739]
  a 1,2-diacyl-sn-glycero-3-phospho-N-methylethanolamine + S-adenosyl-L-methionine = a 1,2-diacyl-sn-glycero-3-phospho-N,N-dimethylethanolamine + S-adenosyl-L-homocysteine + H(+) [RHEA:32735]
  1-hexadecanoyl-2-(4Z,7Z,10Z,13Z,16Z,19Z-docosahexaenoyl)-sn-glycero-3-phospho-N-methylethanolamine + S-adenosyl-L-methionine = 1-hexadecanoyl-2-(4Z,7Z,10Z,13Z,16Z,19Z-docosahexaenoyl)-sn-glycero-3-phospho-N,N-dimethylethanolamine + S-adenosyl-L-homocysteine + H(+) [RHEA:70767]
  1,2-di-(9Z,12Z-octadecadienoyl)-sn-glycero-3-phosphoethanolamine + S-adenosyl-L-methionine = 1,2-di-(9Z,12Z-octadecadienoyl)-sn-glycero-3-phospho-N-methylethanolamine + S-adenosyl-L-homocysteine + H(+) [RHEA:70739]
  1,2-di-(9Z-octadecenoyl)-sn-glycero-3-phospho-N,N-dimethylethanolamine + S-adenosyl-L-methionine = 1,2-di-(9Z-octadecenoyl)-sn-glycero-3-phosphocholine + S-adenosyl-L-homocysteine + H(+) [RHEA:70623]
  1,2-di-(9Z,12Z,15Z-octadecatrienoyl)-sn-glycero-3-phospho-N-methylethanolamine + S-adenosyl-L-methionine = 1,2-di-(9Z,12Z,15Z-octadecatrienoyl)-sn-glycero-3-phospho-N,N-dimethylethanolamine + S-adenosyl-L-homocysteine + H(+) [RHEA:70755]
  1,2-di-(9Z,12Z-octadecadienoyl)-sn-glycero-3-phospho-N,N-dimethylethanolamine + S-adenosyl-L-methionine = 1,2-di-(9Z,12Z-octadecadienoyl)-sn-glycero-3-phosphocholine + S-adenosyl-L-homocysteine + H(+) [RHEA:70747]
  1-hexadecanoyl-2-(4Z,7Z,10Z,13Z,16Z,19Z-docosahexaenoyl)-sn-glycero-3-phospho-N,N-dimethylethanolamine + S-adenosyl-L-methionine = 1-hexadecanoyl-2-(4Z,7Z,10Z,13Z,16Z,19Z-docosahexaenoyl)-sn-glycero-3-phosphocholine + S-adenosyl-L-homocysteine + H(+) [RHEA:70771]
  1,2-di-(9Z-octadecenoyl)-sn-glycero-3-phosphoethanolamine + S-adenosyl-L-methionine = 1,2-di-(9Z-octadecenoyl)-sn-glycero-3-phospho-N-methylethanolamine + S-adenosyl-L-homocysteine + H(+) [RHEA:70619]
  1-hexadecanoyl-2-(4Z,7Z,10Z,13Z,16Z,19Z-docosahexaenoyl)-sn-glycero-3-phosphoethanolamine + S-adenosyl-L-methionine = 1-hexadecanoyl-2-(4Z,7Z,10Z,13Z,16Z,19Z-docosahexaenoyl)-sn-glycero-3-phospho-N-methylethanolamine + S-adenosyl-L-homocysteine + H(+) [RHEA:70763]
  1,2-di-(9Z,12Z,15Z-octadecatrienoyl)-sn-glycero-3-phosphoethanolamine + S-adenosyl-L-methionine = 1,2-di-(9Z,12Z,15Z-octadecatrienoyl)-sn-glycero-3-phospho-N-methylethanolamine + S-adenosyl-L-homocysteine + H(+) [RHEA:70751]
  1,2-di-(9Z,12Z-octadecadienoyl)-sn-glycero-3-phospho-N-methylethanolamine + S-adenosyl-L-methionine = 1,2-di-(9Z,12Z-octadecadienoyl)-sn-glycero-3-phospho-N,N-dimethylethanolamine + S-adenosyl-L-homocysteine + H(+) [RHEA:70743]
  1,2-di-(9Z-octadecenoyl)-sn-glycero-3-phospho-N-methylethanolamine + S-adenosyl-L-methionine = 1,2-di-(9Z-octadecenoyl)-sn-glycero-3-phospho-N,N-dimethylethanolamine + S-adenosyl-L-homocysteine + H(+) [RHEA:46112]
  1,2-di-(9Z,12Z,15Z-octadecatrienoyl)-sn-glycero-3-phospho-N,N-dimethylethanolamine + S-adenosyl-L-methionine = 1,2-di-(9Z,12Z,15Z-octadecatrienoyl)-sn-glycero-3-phosphocholine + S-adenosyl-L-homocysteine + H(+) [RHEA:70759]
